IMP biosynthesis via de novo pathway in Sphingomonas chungangi

Class: Purine metabolism. Proteins placed by automatic annotation (unreviewed entries).

Sub-pathway: IMP from 5-formamido-1-(5-phospho-D-ribosyl)imidazole-4-carboxamide
Step 1 of 1: IMP cyclohydrolase (EC 3.5.4.10); phosphoribosylaminoimidazolecarboxamide formyltransferase (EC 2.1.2.3). Genes: purH (HZF05_00315, A0A838KZY4)
  IMP + H2O = 5-formamido-1-(5-phospho-D-ribosyl)imidazole-4-carboxamide [RHEA:18445]
  (6R)-10-formyltetrahydrofolate + 5-amino-1-(5-phospho-beta-D-ribosyl)imidazole-4-carboxamide = 5-formamido-1-(5-phospho-D-ribosyl)imidazole-4-carboxamide + (6S)-5,6,7,8-tetrahydrofolate [RHEA:22192]

Sub-pathway: N(1)-(5-phospho-D-ribosyl)glycinamide from 5-phospho-alpha-D-ribose 1-diphosphate
Step 1 of 2: amidophosphoribosyltransferase (EC 2.4.2.14). Genes: purF (HZF05_15985, A0A838LA45)
  5-phospho-beta-D-ribosylamine + L-glutamate + diphosphate = 5-phospho-alpha-D-ribose 1-diphosphate + L-glutamine + H2O [RHEA:14905]
Step 2 of 2: phosphoribosylamine--glycine ligase (EC 6.3.4.13). Genes: purD (HZF05_01220, A0A838L0G2)
  5-phospho-beta-D-ribosylamine + glycine + ATP = N(1)-(5-phospho-beta-D-ribosyl)glycinamide + ADP + phosphate + H(+) [RHEA:17453]

Sub-pathway: N(2)-formyl-N(1)-(5-phospho-D-ribosyl)glycinamide from N(1)-(5-phospho-D-ribosyl)glycinamide (formate route)
Step 1 of 1: phosphoribosylglycinamide formyltransferase 2 (EC 6.3.1.21). Genes: purT (HZF05_16990, A0A838LE76)
  N(1)-(5-phospho-beta-D-ribosyl)glycinamide + formate + ATP = N(2)-formyl-N(1)-(5-phospho-beta-D-ribosyl)glycinamide + ADP + phosphate + H(+) [RHEA:24829]

Sub-pathway: 5-amino-1-(5-phospho-D-ribosyl)imidazole from N(2)-formyl-N(1)-(5-phospho-D-ribosyl)glycinamide
Step 1 of 2: phosphoribosylformylglycinamidine synthase (EC 6.3.5.3). Genes: purL (HZF05_04740, A0A838L762), purS (HZF05_08550, A0A838L9F6)
  N(2)-formyl-N(1)-(5-phospho-beta-D-ribosyl)glycinamide + L-glutamine + ATP + H2O = 2-formamido-N(1)-(5-O-phospho-beta-D-ribosyl)acetamidine + L-glutamate + ADP + phosphate + H(+) [RHEA:17129]
Step 1 of 2: phosphoribosylformylglycinamidine synthase (EC 6.3.5.3); glutaminase (EC 3.5.1.2). Genes: purQ (HZF05_08545, A0A838L546)
  N(2)-formyl-N(1)-(5-phospho-beta-D-ribosyl)glycinamide + L-glutamine + ATP + H2O = 2-formamido-N(1)-(5-O-phospho-beta-D-ribosyl)acetamidine + L-glutamate + ADP + phosphate + H(+) [RHEA:17129]
  L-glutamine + H2O = L-glutamate + NH4(+) [RHEA:15889]
Step 2 of 2: phosphoribosylformylglycinamidine cyclo-ligase (EC 6.3.3.1). Genes: purM (HZF05_03940, A0A838L2S8)
  2-formamido-N(1)-(5-O-phospho-beta-D-ribosyl)acetamidine + ATP = 5-amino-1-(5-phospho-beta-D-ribosyl)imidazole + ADP + phosphate + H(+) [RHEA:23032]

Sub-pathway: 5-amino-1-(5-phospho-D-ribosyl)imidazole-4-carboxylate from 5-amino-1-(5-phospho-D-ribosyl)imidazole (N5-CAIR route)
Step 1 of 2: 5-(carboxyamino)imidazole ribonucleotide synthase (EC 6.3.4.18). Genes: purK (HZF05_01290, A0A838L507)
  5-amino-1-(5-phospho-beta-D-ribosyl)imidazole + hydrogencarbonate + ATP = 5-carboxyamino-1-(5-phospho-D-ribosyl)imidazole + ADP + phosphate + 2 H(+) [RHEA:19317]
Step 2 of 2: 5-(carboxyamino)imidazole ribonucleotide mutase (EC 5.4.99.18). Genes: purE (HZF05_01295, A0A838L2R9)
  5-carboxyamino-1-(5-phospho-D-ribosyl)imidazole + H(+) = 5-amino-1-(5-phospho-D-ribosyl)imidazole-4-carboxylate [RHEA:13193]

Sub-pathway: 5-amino-1-(5-phospho-D-ribosyl)imidazole-4-carboxamide from 5-amino-1-(5-phospho-D-ribosyl)imidazole-4-carboxylate
Step 1 of 2: phosphoribosylaminoimidazolesuccinocarboxamide synthase (EC 6.3.2.6). Genes: purC (HZF05_08570, A0A838L687)
  5-amino-1-(5-phospho-D-ribosyl)imidazole-4-carboxylate + L-aspartate + ATP = (2S)-2-[5-amino-1-(5-phospho-beta-D-ribosyl)imidazole-4-carboxamido]succinate + ADP + phosphate + 2 H(+) [RHEA:22628]
Step 2 of 2: adenylosuccinate lyase (EC 4.3.2.2). Genes: HZF05_18255 (A0A838LF16)
  N(6)-(1,2-dicarboxyethyl)-AMP = fumarate + AMP [RHEA:16853]
  (2S)-2-[5-amino-1-(5-phospho-beta-D-ribosyl)imidazole-4-carboxamido]succinate = 5-amino-1-(5-phospho-beta-D-ribosyl)imidazole-4-carboxamide + fumarate [RHEA:23920]

Sub-pathway: formate from 10-formyl-5,6,7,8-tetrahydrofolate
Step 1 of 1: formyltetrahydrofolate deformylase (EC 3.5.1.10). Genes: purU (HZF05_04020, A0A838L238), purU (HZF05_05195, A0A838L345), purU (HZF05_07680, A0A838L8Z1)
  (6R)-10-formyltetrahydrofolate + H2O = (6S)-5,6,7,8-tetrahydrofolate + formate + H(+) [RHEA:19833]
